Target: CTTNBP2NL
Organism: Homo sapiens
Evidence: text mining, prediction, high-throughput screens or automatic expansion of pathway diagrams; not curated as such by hand
Identifier: Q9P2B4
Protein name: CTTNBP2 N-terminal-like protein

Text-mined or predicted regulation:
Transcription factors without a cited paper, each regulates transcription of CTTNBP2NL: CEBPA, CTCF, E2F1, EGR1, FOXA1, GATA2, HNF4A, SPI1, STAT1, TFAP2C [PAZAR, DoRothEA confidence D]; FOS [ENCODE-proximal, PAZAR, DoRothEA confidence D]; JUN, JUND, PBX3, RAD21 [ENCODE-proximal]